A KEGG organism pathway
Organism: Astur gentilis (Northern goshawk) (Eukaryotes > Animals > Birds > Accipitriformes)
Genes are placed on KEGG's reference pathway by orthology. The organism may not use every step.
Only part of this genome's gene assignments is listed here.

Reaction sequence 1
1) L-Ornithine <=> L-Glutamate 5-semialdehyde. L-Ornithine + 2-Oxoglutarate <=> L-Glutamate 5-semialdehyde + L-Glutamate (R00667, EC 2.6.1.13). Catalysed by ornithine--oxo-acid transaminase: OAT (126043192).
2) L-Glutamate 5-semialdehyde <=> (S)-1-Pyrroline-5-carboxylate. L-Glutamate 5-semialdehyde <=> (S)-1-Pyrroline-5-carboxylate + H2O (R03314). Non-enzymatic.
3) (S)-1-Pyrroline-5-carboxylate <=> L-Proline. L-Proline + NAD+ <=> (S)-1-Pyrroline-5-carboxylate + NADH + H+ (R01248, EC 1.5.1.2). Catalysed by pyrroline-5-carboxylate reductase: PYCR1 (126043798), PYCR3 (126049581). Alternatively: L-Proline + NADP+ <=> (S)-1-Pyrroline-5-carboxylate + NADPH + H+ (R01251, EC 1.5.1.2). Catalysed by pyrroline-5-carboxylate reductase: PYCR1, PYCR3.
4) L-Proline => (S)-1-Pyrroline-5-carboxylate. L-Proline + Quinone <=> (S)-1-Pyrroline-5-carboxylate + Hydroquinone (R01253, EC 1.5.5.2). Catalysed by proline dehydrogenase: PRODH (126040192).

Reaction sequence 2
1) L-Arginine <=> Guanidinoacetate. L-Arginine + Glycine <=> L-Ornithine + Guanidinoacetate (R00565, EC 2.1.4.1). Catalysed by glycine amidinotransferase: GATM (126043731).
2) Guanidinoacetate => Creatine. S-Adenosyl-L-methionine + Guanidinoacetate <=> S-Adenosyl-L-homocysteine + Creatine (R01883, EC 2.1.1.2). Catalysed by guanidinoacetate N-methyltransferase: GAMT (126041566).
3) Creatine => Phosphocreatine. ATP + Creatine <=> ADP + Phosphocreatine (R01881, EC 2.7.3.2). Catalysed by creatine kinase: 126035465, 126035584, CKMT2 (126036512), CKMT1A (126043988), CKB (126050604); creatine kinase M-type: CKM (126036181).
4) Phosphocreatine => Creatinine. Phosphocreatine <=> Creatinine + Orthophosphate (R07420). Non-enzymatic.

Reaction sequence 3
1) L-Glutamate => L-Glutamyl 5-phosphate. ATP + L-Glutamate <=> ADP + L-Glutamyl 5-phosphate (R00239, EC 2.7.2.11). Catalysed by delta-1-pyrroline-5-carboxylate synthetase: ALDH18A1 (126043250).
2) L-Glutamyl 5-phosphate => L-Glutamate 5-semialdehyde. L-Glutamate 5-semialdehyde + Orthophosphate + NADP+ <=> L-Glutamyl 5-phosphate + NADPH + H+ (R03313, EC 1.2.1.41). Catalysed by delta-1-pyrroline-5-carboxylate synthetase: ALDH18A1.
3) L-Glutamate 5-semialdehyde <=> (S)-1-Pyrroline-5-carboxylate. L-Glutamate 5-semialdehyde <=> (S)-1-Pyrroline-5-carboxylate + H2O (R03314). Non-enzymatic.
4) (S)-1-Pyrroline-5-carboxylate <=> L-Proline. Reaction R01251 (PYCR1, PYCR3), as in step 3 of reaction sequence 1.

Reaction sequence 4
1) L-Arginine => L-Ornithine. L-Arginine + H2O <=> L-Ornithine + Urea (R00551, EC 3.5.3.1). Catalysed by arginase: ARG2 (126049526).
2) L-Ornithine => Putrescine. L-Ornithine <=> Putrescine + CO2 (R00670, EC 4.1.1.17). Catalysed by ornithine decarboxylase: ODC1 (126046500).

Reaction sequence 5 (genes listed for only part of it)
1) Putrescine => N-Acetylputrescine. Reaction R01156.
2) N-Acetylputrescine => N4-Acetylaminobutanal. N-Acetylputrescine + H2O + Oxygen <=> N4-Acetylaminobutanal + Ammonia + Hydrogen peroxide (R04025, EC 1.4.3.4). Catalysed by monoamine oxidase: 126053168, MAOB (126053169).
3) N4-Acetylaminobutanal => 4-Acetamidobutanoate. N4-Acetylaminobutanal + NAD+ + H2O <=> 4-Acetamidobutanoate + NADH + H+ (R05050, EC 1.2.1.3). Catalysed by aldehyde dehydrogenase (NAD+): ALDH16A1 (126034870), 126039297, ALDH2 (126040905); aldehyde dehydrogenase family 9 member A1: ALDH9A1 (126042168); aldehyde dehydrogenase family 7 member A1: ALDH7A1 (126035839).
4) 4-Acetamidobutanoate => 4-Aminobutanoate. Reaction R01987.

Reaction sequence 6 (genes listed for only part of it)
1) L-Arginine => Agmatine. L-Arginine <=> Agmatine + CO2 (R00566, EC 4.1.1.19). Catalysed by arginine decarboxylase: AZIN2 (126046811).
2) Agmatine => Putrescine. Reaction R01157.
3) New starting compound: S-Adenosyl-L-methionine => S-Adenosylmethioninamine. S-Adenosyl-L-methionine + H+ <=> S-Adenosylmethioninamine + CO2 (R00178, EC 4.1.1.50). Catalysed by S-adenosylmethionine decarboxylase: AMD1 (126046014).
4) S-Adenosylmethioninamine + Putrescine => Spermidine. S-Adenosylmethioninamine + Putrescine <=> 5'-Methylthioadenosine + Spermidine (R01920, EC 2.5.1.16). Catalysed by spermidine synthase: SRM (126041564).

Further reactions
  L-Glutamate 5-semialdehyde => L-Glutamate. L-Glutamate 5-semialdehyde + NADP+ + H2O <=> L-Glutamate + NADPH + H+ (R13148, EC 1.2.1.88). Catalysed by 1-pyrroline-5-carboxylate dehydrogenase: ALDH4A1 (126042358).
  L-Arginine => N(omega)-Hydroxyarginine. L-Arginine + Oxygen + NADPH + H+ <=> N(omega)-Hydroxyarginine + NADP+ + H2O (R00558, EC 1.14.13.39). Catalysed by nitric-oxide synthase, brain: NOS1 (126041320); nitric-oxide synthase, inducible: NOS2 (126039417); nitric-oxide synthase, endothelial: NOS3 (126037657).
  N(omega)-Hydroxyarginine => Nitric oxide. NADPH + 2 N(omega)-Hydroxyarginine + 2 Oxygen + H+ <=> NADP+ + 2 Nitric oxide + 2 L-Citrulline + 2 H2O (R00111, EC 1.14.13.39). Catalysed by nitric-oxide synthase, brain: NOS1; nitric-oxide synthase, inducible: NOS2; nitric-oxide synthase, endothelial: NOS3.
  4-Guanidinobutanoate <=> 4-Aminobutanoate. 4-Guanidinobutanoate + H2O <=> 4-Aminobutanoate + Urea (R01990, EC 3.5.3.7). Catalysed by taurocyamine/4-guanidinobutanoate/3-guanidinopropanoate hydrolase: AGMAT (126033947).
  4-Aminobutanoate => 4-Guanidinobutanoate. L-Arginine + 4-Aminobutanoate <=> L-Ornithine + 4-Guanidinobutanoate (R01989, EC 2.1.4.1). Catalysed by glycine amidinotransferase: GATM.
  4-Aminobutanoate <=> Homocarnosine. ATP + L-Histidine + 4-Aminobutanoate <=> ADP + Orthophosphate + Homocarnosine (R01991, EC 6.3.2.11). Catalysed by carnosine synthase: CARNS1 (126047496).
  4-Aminobutanoate => Homocarnosine. Homocarnosine + H2O <=> 4-Aminobutanoate + L-Histidine (R01992, EC 3.4.13.18, 3.4.13.20). Catalysed by beta-Ala-His dipeptidase: CNDP1 (126051268); cytosolic nonspecific dipeptidase: CNDP2 (126051262).
  Putrescine => 4-Aminobutyraldehyde. Putrescine + Oxygen + H2O <=> 4-Aminobutyraldehyde + Ammonia + Hydrogen peroxide (R01151, EC 1.4.3.22). Catalysed by diamine oxidase: AOC1 (126037598).
  4-Aminobutyraldehyde => 4-Aminobutanoate. 4-Aminobutyraldehyde + NADP+ + H2O <=> 4-Aminobutanoate + NADPH + H+ (R01986, EC 1.2.1.3). Catalysed by aldehyde dehydrogenase (NAD+): ALDH16A1, 126039297, ALDH2; aldehyde dehydrogenase family 9 member A1: ALDH9A1; aldehyde dehydrogenase family 7 member A1: ALDH7A1.
  4-Aminobutyraldehyde => 4-Aminobutanoate. 4-Aminobutyraldehyde + NAD+ + H2O <=> 4-Aminobutanoate + NADH + H+ (R02549, EC 1.2.1.3). Catalysed by aldehyde dehydrogenase (NAD+): ALDH16A1, 126039297, ALDH2; aldehyde dehydrogenase family 9 member A1: ALDH9A1; aldehyde dehydrogenase family 7 member A1: ALDH7A1.
  Putrescine => N-Acetylputrescine. Acetyl-CoA + Putrescine <=> CoA + N-Acetylputrescine (R01154, EC 2.3.1.57). Catalysed by diamine N-acetyltransferase: SAT1 (126053180).
  S-Adenosylmethioninamine + Spermidine => Spermine. S-Adenosylmethioninamine + Spermidine <=> 5'-Methylthioadenosine + Spermine (R02869, EC 2.5.1.22). Catalysed by spermine synthase: SMS (126053152).
  Spermine => Spermidine. Spermine + Oxygen + H2O <=> Spermidine + 3-Aminopropanal + Hydrogen peroxide (R09076, EC 1.5.3.16). Catalysed by spermine oxidase: SMOX (126034162).
  L-Glutamate 5-semialdehyde => L-Glutamate. L-Glutamate 5-semialdehyde + NAD+ + H2O <=> L-Glutamate + NADH + H+ (R00245, EC 1.2.1.88). Catalysed by 1-pyrroline-5-carboxylate dehydrogenase: ALDH4A1.
  (S)-1-Pyrroline-5-carboxylate => L-Glutamate. (S)-1-Pyrroline-5-carboxylate + NAD+ + 2 H2O <=> L-Glutamate + NADH + H+ (R00707, EC 1.2.1.88). Catalysed by 1-pyrroline-5-carboxylate dehydrogenase: ALDH4A1.
  L-Proline => Hydroxyproline. L-Proline + 2-Oxoglutarate + Oxygen <=> Hydroxyproline + Succinate + CO2 (R01252, EC 1.14.11.2). Catalysed by prolyl 4-hydroxylase: P4HA1 (126043109), P4HA3 (126048406), P4HA2 (126050765).
  Hydroxyproline => L-1-Pyrroline-3-hydroxy-5-carboxylate. Hydroxyproline + Quinone <=> L-1-Pyrroline-3-hydroxy-5-carboxylate + Hydroquinone (R03295, EC 1.5.5.3). Catalysed by hydroxyproline dehydrogenase: PRODH2 (126036653).
  L-1-Pyrroline-3-hydroxy-5-carboxylate => Hydroxyproline. Hydroxyproline + NAD+ <=> L-1-Pyrroline-3-hydroxy-5-carboxylate + NADH + H+ (R03291, EC 1.5.1.2). Catalysed by pyrroline-5-carboxylate reductase: PYCR1, PYCR3.
  L-1-Pyrroline-3-hydroxy-5-carboxylate => Hydroxyproline. Hydroxyproline + NADP+ <=> L-1-Pyrroline-3-hydroxy-5-carboxylate + NADPH + H+ (R03293, EC 1.5.1.2). Catalysed by pyrroline-5-carboxylate reductase: PYCR1, PYCR3.
  L-4-Hydroxyglutamate semialdehyde => L-erythro-4-Hydroxyglutamate. L-erythro-4-Hydroxyglutamate + NADH + H+ <=> L-4-Hydroxyglutamate semialdehyde + NAD+ + H2O (R05051, EC 1.2.1.88). Catalysed by 1-pyrroline-5-carboxylate dehydrogenase: ALDH4A1.
  L-erythro-4-Hydroxyglutamate => (4R)-4-Hydroxy-2-oxoglutarate. L-erythro-4-Hydroxyglutamate + 2-Oxoglutarate <=> (4R)-4-Hydroxy-2-oxoglutarate + L-Glutamate (R05052, EC 2.6.1.1). Catalysed by aspartate aminotransferase, cytoplasmic: GOT1 (126043036); aspartate aminotransferase, mitochondrial: GOT2 (126040903).
  (4R)-4-Hydroxy-2-oxoglutarate => Glyoxylate + Pyruvate. (4R)-4-Hydroxy-2-oxoglutarate <=> Pyruvate + Glyoxylate (R00471, EC 4.1.3.16). Catalysed by 4-hydroxy-2-oxoglutarate aldolase: HOGA1 (126042830).
  L-1-Pyrroline-3-hydroxy-5-carboxylate => L-erythro-4-Hydroxyglutamate. L-1-Pyrroline-3-hydroxy-5-carboxylate + NAD+ + 2 H2O <=> L-erythro-4-Hydroxyglutamate + NADH + H+ (R04444, EC 1.2.1.88). Catalysed by 1-pyrroline-5-carboxylate dehydrogenase: ALDH4A1.
  L-1-Pyrroline-3-hydroxy-5-carboxylate => L-erythro-4-Hydroxyglutamate. L-1-Pyrroline-3-hydroxy-5-carboxylate + NADP+ + 2 H2O <=> L-erythro-4-Hydroxyglutamate + NADPH + H+ (R04445, EC 1.2.1.88). Catalysed by 1-pyrroline-5-carboxylate dehydrogenase: ALDH4A1.
  D-Proline => 1-Pyrroline-2-carboxylate. D-Proline + Oxygen <=> 1-Pyrroline-2-carboxylate + Hydrogen peroxide (R02894, EC 1.4.3.3). Catalysed by D-amino-acid oxidase: DAO (126041210).
  Peptide => L-Proline. Peptide + H2O <=> L-Proline + Peptide (R00135, EC 3.4.11.5). Catalysed by cytosol aminopeptidase: LAP3 (126034972).
  trans-3-Hydroxy-L-proline => 1-Pyrroline-2-carboxylate. trans-3-Hydroxy-L-proline <=> 1-Pyrroline-2-carboxylate + H2O (R04374, EC 4.2.1.77). Catalysed by trans-L-3-hydroxyproline dehydratase: L3HYPDH (126050593).

The pathway described above: Arginine and proline metabolism - Astur gentilis (Northern goshawk)
KEGG pathway agen00330
Class: Metabolism > Amino acid metabolism

Modules complete in this genome
  Polyamine biosynthesis, arginine => ornithine => putrescine (M00134)
  GABA biosynthesis, eukaryotes, putrescine => GABA (M00135)
  Creatine pathway (M00047)
  Proline biosynthesis, glutamate => proline (M00015)
  Proline degradation, proline => glutamate (M00970)
  Proline metabolism (M00972)
